Pyridoxine 5'-phosphate biosynthesis in Anisakis simplex

Class: Cofactor biosynthesis. Proteins placed by automatic annotation (unreviewed entries).

Sub-pathway: pyridoxine 5'-phosphate from D-erythrose 4-phosphate
Step 3 of 5: phosphoserine transaminase (EC 2.6.1.52). Genes: ASIM_LOCUS11778 (A0A158PNK3)
  O-phospho-L-serine + 2-oxoglutarate = 3-phosphooxypyruvate + L-glutamate [RHEA:14329]
